Organism: Ahrensia marina. Proteins placed by automatic annotation (unreviewed entries).

Member: D-alanine--D-alanine ligase (EC 6.3.2.4). Genes: ddl (SU32_00925, A0A0M9GPL8)
  2 D-alanine + ATP = D-alanyl-D-alanine + ADP + phosphate + H(+) [RHEA:11224]
Member: UDP-N-acetylmuramate dehydrogenase (EC 1.3.1.98). Genes: murB (SU32_00935, A0A0M9GQ79)
  UDP-N-acetyl-alpha-D-muramate + NADP(+) = UDP-N-acetyl-3-O-(1-carboxyvinyl)-alpha-D-glucosamine + NADPH + H(+) [RHEA:12248]
Member: glutamate racemase (EC 5.1.1.3). Genes: murI (SU32_15385, A0A0N0VLA8)
  L-glutamate = D-glutamate [RHEA:12813]
Member: UDP-N-acetylmuramoyl-L-alanine--D-glutamate ligase (EC 6.3.2.9). Genes: murD (SU32_00955, A0A0M9GPU1)
  UDP-N-acetyl-alpha-D-muramoyl-L-alanine + D-glutamate + ATP = UDP-N-acetyl-alpha-D-muramoyl-L-alanyl-D-glutamate + ADP + phosphate + H(+) [RHEA:16429]
Member: UDP-N-acetylglucosamine 1-carboxyvinyltransferase (EC 2.5.1.7). Genes: murA (SU32_01030, A0A0M9GQB0)
  phosphoenolpyruvate + UDP-N-acetyl-alpha-D-glucosamine = UDP-N-acetyl-3-O-(1-carboxyvinyl)-alpha-D-glucosamine + phosphate [RHEA:18681]
Member: UDP-N-acetylmuramate--L-alanine ligase (EC 6.3.2.8). Genes: murC (SU32_00940, A0A0M9GPU3)
  UDP-N-acetyl-alpha-D-muramate + L-alanine + ATP = UDP-N-acetyl-alpha-D-muramoyl-L-alanine + ADP + phosphate + H(+) [RHEA:23372]
Member: peptidoglycan glycosyltransferase (EC 2.4.99.28). Genes: SU32_03065 (A0A0M9GPD6), SU32_07405 (A0A0N0E7Z9), mtgA (SU32_05170, A0A0N0E8C0), SU32_06260 (A0A0N1J6I7)
  [GlcNAc-(1->4)-Mur2Ac(oyl-L-Ala-gamma-D-Glu-L-Lys-D-Ala-D-Ala)](n)-di-trans,octa-cis-undecaprenyl diphosphate + beta-D-GlcNAc-(1->4)-Mur2Ac(oyl-L-Ala-gamma-D-Glu-L-Lys-D-Ala-D-Ala)-di-trans,octa-cis-undecaprenyl diphosphate = [GlcNAc-(1->4)-Mur2Ac(oyl-L-Ala-gamma-D-Glu-L-Lys-D-Ala-D-Ala)](n+1)-di-trans,octa-cis-undecaprenyl diphosphate + di-trans,octa-cis-undecaprenyl diphosphate + H(+) [RHEA:23708]
Member: phospho-N-acetylmuramoyl-pentapeptide-transferase (EC 2.7.8.13). Genes: mraY (SU32_00960, A0A0N0VMH5)
  UDP-N-acetyl-alpha-D-muramoyl-L-alanyl-gamma-D-glutamyl-meso-2,6-diaminopimeloyl-D-alanyl-D-alanine + di-trans,octa-cis-undecaprenyl phosphate = di-trans,octa-cis-undecaprenyl diphospho-N-acetyl-alpha-D-muramoyl-L-alanyl-D-glutamyl-meso-2,6-diaminopimeloyl-D-alanyl-D-alanine + UMP [RHEA:28386]
Member: undecaprenyldiphospho-muramoylpentapeptide beta-N-acetylglucosaminyltransferase (EC 2.4.1.227). Genes: murG (SU32_00945, A0A0N0E8X7)
  di-trans,octa-cis-undecaprenyl diphospho-N-acetyl-alpha-D-muramoyl-L-alanyl-D-glutamyl-meso-2,6-diaminopimeloyl-D-alanyl-D-alanine + UDP-N-acetyl-alpha-D-glucosamine = di-trans,octa-cis-undecaprenyl diphospho-[N-acetyl-alpha-D-glucosaminyl-(1->4)]-N-acetyl-alpha-D-muramoyl-L-alanyl-D-glutamyl-meso-2,6-diaminopimeloyl-D-alanyl-D-alanine + UDP + H(+) [RHEA:31227]
Other members. Genes: SU32_15895 (A0A0M9GKT0), SU32_16195 (A0A0M9GL46), SU32_12870 (A0A0M9GLG4), SU32_13135 (A0A0M9GLG5), SU32_12530 (A0A0M9GLN7), SU32_12420 (A0A0M9GM29), SU32_08790 (A0A0M9GMM3), SU32_08905 (A0A0M9GMS1), SU32_02915 (A0A0M9GNY3), SU32_15890 (A0A0N0E6J1), SU32_12410 (A0A0N0E706), SU32_12415 (A0A0N0E734), SU32_08815 (A0A0N0E7P6), SU32_06660 (A0A0N0E7Z6), murJ (SU32_05870, A0A0N0E829), SU32_05855 (A0A0N0E832), SU32_00330 (A0A0N0E8V1), SU32_08805 (A0A0N0VLY5), SU32_01960 (A0A0N0VM32), SU32_04275 (A0A0N0VM69), SU32_15900 (A0A0N1J699), SU32_14790 (A0A0N1J6B3)

Pathway: peptidoglycan biosynthesis (cell wall biogenesis) in Ahrensia marina.
